Organism: Mus musculus (translated from human by orthology)
Modification: phosphorylation
Evidence: text mining, prediction, high-throughput screens or automatic expansion of pathway diagrams; not curated as such by hand; the effect may be indirect

Proteins and sites reported downstream:
- [this protein]: Ser655 [REACH; PMID 31892243]; Thr668 [REACH, RLIMS-P, Sparser; PMID 26839154, 28374012, 29406991]; Tyr682 [REACH; PMID 32751526]; Thr743 [REACH, RLIMS-P, Sparser; PMID 26839154, 28374012, 29406991]; Tyr757 [REACH; PMID 32751526]
- Cdk5: Tyr15 [Sparser; PMID 19700222]
- Ctnnb1: Ser33 [REACH; PMID 18070361]; Ser37 [REACH; PMID 18070361]; Thr41 [REACH; PMID 18070361]
- Dlgap1: Ser77 [Sparser; PMID 21829588]
- Dpysl2: Thr514 [Sparser; PMID 32019603]; Thr555 [REACH; PMID 29926835]
- Fcgr2: Tyr309 [Sparser; PMID 27834631]
- Gsk3b: Ser9 [REACH, Sparser; PMID 24188406, 26342176, 29215943]
- Irs1: Ser302 [Sparser; PMID 31237881]
- Mapt: Thr112 [Sparser; PMID 23430246, 28750690]; Thr473 [Sparser; PMID 23430246, 28750690]; Ser494 [Sparser; PMID 18978948, 28750690]; Thr497 [Sparser; PMID 30123109]; Thr504 [REACH, Sparser; PMID 23020770, 28790888]; Thr523 [REACH, Sparser; PMID 19520166, 24188406, 27023670, 28750690]; Ser554 [REACH; PMID 23020770]; Ser688 [REACH, Sparser; PMID 24188406, 28790888]; Ser705 [Sparser; PMID 26118757]; Ser714 [REACH, Sparser; PMID 19781645, 32046944]
- Marcks: Ser46 [REACH, Sparser; PMID 27557632, 28603208]
- Mtor: Ser2448 [REACH, Sparser; PMID 28790888]
- Nos1: Ser847 [Sparser; PMID 28377730]
- Nos3: Ser1176 [REACH; PMID 29374229]; Ser1178 [REACH; PMID 25935150]
- Pdpk1: Ser244 [REACH; PMID 24188406, 29332042]
- Rb1: Ser788 [REACH; PMID 11640947]; Ser804 [REACH; PMID 25502341]
- Sgk1: Ser78 [REACH, Sparser; PMID 30382187]
- Shc1: Ser36 [REACH, Sparser; PMID 15837797]
- Srpk2: Thr485 [REACH, Sparser; PMID 28826672]

Upstream protein: App
Protein name: Amyloid-beta precursor protein